# Vesicle trafficking > Golgi-ER retrograde trafficking > vesicle tethering > DSL1 tethering complex > component MIP3

Organism: Daucus carota
Source: MapMan bin assignment (PLAZA 5.0)

Genes assigned to this bin (1):
- DCAR_013276

Identifier: 22.2.3.2.4
Parent bin: Vesicle trafficking > Golgi-ER retrograde trafficking > vesicle tethering > DSL1 tethering complex
